# Protein biosynthesis > mRNA quality control > NMD Nonsense-Mediated Decay > co-effector protein (UPF3)

Organism: Medicago truncatula
Source: MapMan bin assignment (PLAZA 5.0)

Genes assigned to this bin (2):
- Medtr2g005600
- Medtr3g005510

Identifier: 17.3.2.5
Parent bin: Protein biosynthesis > mRNA quality control > NMD Nonsense-Mediated Decay
